Histidine metabolism - Flavobacterium flavipigmentatum
KEGG pathway ffv00340
Organism: Flavobacterium flavipigmentatum (Prokaryotes > Bacteria > Bacteroidota > Flavobacterium)
Projected from a reference pathway through KEGG orthologs, so not all of it need apply to this organism.
Class: Metabolism > Amino acid metabolism

[Histidine biosynthesis, PRPP => histidine (module M00026, complete in this genome)]
(1) 5-Phospho-alpha-D-ribose 1-diphosphate <=> 1-(5-Phospho-D-ribosyl)-ATP. 1-(5-Phospho-D-ribosyl)-ATP + Diphosphate <=> ATP + 5-Phospho-alpha-D-ribose 1-diphosphate (R01071, EC 2.4.2.17). Catalysed by ATP phosphoribosyltransferase: hisG (LNP22_13585).
(2) 1-(5-Phospho-D-ribosyl)-ATP => Phosphoribosyl-AMP. 1-(5-Phospho-D-ribosyl)-ATP + H2O <=> Phosphoribosyl-AMP + Diphosphate (R04035, EC 3.6.1.31). Catalysed by phosphoribosyl-AMP cyclohydrolase / phosphoribosyl-ATP pyrophosphohydrolase: hisIE (LNP22_13620).
(3) Phosphoribosyl-AMP => 5-(5-Phospho-D-ribosylaminoformimino)-1-(5-phosphoribosyl)-imidazole-4-carboxamide. Phosphoribosyl-AMP + H2O <=> 5-(5-Phospho-D-ribosylaminoformimino)-1-(5-phosphoribosyl)-imidazole-4-carboxamide (R04037, EC 3.5.4.19). Catalysed by phosphoribosyl-AMP cyclohydrolase / phosphoribosyl-ATP pyrophosphohydrolase: hisIE.
(4) 5-(5-Phospho-D-ribosylaminoformimino)-1-(5-phosphoribosyl)-imidazole-4-carboxamide <=> N-(5'-Phospho-D-1'-ribulosylformimino)-5-amino-1-(5''-phospho-D-ribosyl)-4-imidazolecarboxamide (R04640, EC 5.3.1.16). Catalysed by phosphoribosylformimino-5-aminoimidazole carboxamide ribotide isomerase: hisA (LNP22_13610).
(5) N-(5'-Phospho-D-1'-ribulosylformimino)-5-amino-1-(5''-phospho-D-ribosyl)-4-imidazolecarboxamide => D-erythro-1-(Imidazol-4-yl)glycerol 3-phosphate. N-(5'-Phospho-D-1'-ribulosylformimino)-5-amino-1-(5''-phospho-D-ribosyl)-4-imidazolecarboxamide + L-Glutamine <=> D-erythro-1-(Imidazol-4-yl)glycerol 3-phosphate + 1-(5'-Phosphoribosyl)-5-amino-4-imidazolecarboxamide + L-Glutamate (R04558, EC 4.3.2.10). Catalysed by imidazole glycerol-phosphate synthase subunit HisF: LNP22_01975, hisF (LNP22_13615); imidazole glycerol-phosphate synthase subunit HisH: hisH (LNP22_01980), hisH (LNP22_13605).
(6) D-erythro-1-(Imidazol-4-yl)glycerol 3-phosphate => 3-(Imidazol-4-yl)-2-oxopropyl phosphate. D-erythro-1-(Imidazol-4-yl)glycerol 3-phosphate <=> 3-(Imidazol-4-yl)-2-oxopropyl phosphate + H2O (R03457, EC 4.2.1.19). Catalysed by imidazoleglycerol-phosphate dehydratase / histidinol-phosphatase: hisB (LNP22_13600).
(7) 3-(Imidazol-4-yl)-2-oxopropyl phosphate <=> L-Histidinol phosphate. L-Histidinol phosphate + 2-Oxoglutarate <=> 3-(Imidazol-4-yl)-2-oxopropyl phosphate + L-Glutamate (R03243, EC 2.6.1.9). Catalysed by histidinol-phosphate aminotransferase: hisC (LNP22_13595).
(8) L-Histidinol phosphate => L-Histidinol. L-Histidinol phosphate + H2O <=> L-Histidinol + Orthophosphate (R03013, EC 3.1.3.15). Catalysed by imidazoleglycerol-phosphate dehydratase / histidinol-phosphatase: hisB.
(9) L-Histidinol => L-Histidinal. L-Histidinol + NAD+ <=> L-Histidinal + NADH + H+ (R03012, EC 1.1.1.23). Catalysed by histidinol dehydrogenase: hisD (LNP22_13590).
(10) L-Histidinal => L-Histidine. L-Histidinal + H2O + NAD+ <=> L-Histidine + NADH + H+ (R01163, EC 1.1.1.23). Catalysed by histidinol dehydrogenase: hisD.

[Histidine degradation, histidine => N-formiminoglutamate => glutamate (module M00045, complete in this genome)]
(1) L-Histidine => Urocanate. L-Histidine <=> Urocanate + Ammonia (R01168, EC 4.3.1.3). Catalysed by histidine ammonia-lyase: LNP22_05635, hutH (LNP22_12125).
(2) Urocanate => 4-Imidazolone-5-propanoate. 4-Imidazolone-5-propanoate <=> Urocanate + H2O (R02914, EC 4.2.1.49). Catalysed by urocanate hydratase: LNP22_09400.
(3) 4-Imidazolone-5-propanoate => N-Formimino-L-glutamate. 4-Imidazolone-5-propanoate + H2O <=> N-Formimino-L-glutamate (R02288, EC 3.5.2.7). Catalysed by imidazolonepropionase: hutI (LNP22_16320).
(4) N-Formimino-L-glutamate => N-Formyl-L-glutamate. Reaction R02286. No gene is listed for this step.
(5) N-Formyl-L-glutamate => L-Glutamate. Reaction R00525. No gene is listed for this step.
* Alternative to steps 4-5: N-Formimino-L-glutamate => L-Glutamate. N-Formimino-L-glutamate + H2O <=> L-Glutamate + Formamide (R02285, EC 3.5.3.8). Catalysed by formiminoglutamase: LNP22_16330.

[Further reactions]
* Imidazole-4-acetaldehyde => Imidazole-4-acetate. Imidazole-4-acetaldehyde + NAD+ + H2O <=> Imidazole-4-acetate + NADH + H+ (R04065, EC 1.2.1.3). Catalysed by aldehyde dehydrogenase (NAD+): LNP22_17000.

[Modules complete in this genome]
* Histidine biosynthesis, PRPP => histidine (M00026)
* Histidine degradation, histidine => N-formiminoglutamate => glutamate (M00045)
